# Ppp3r1
Organism: Mus musculus (translated from human by orthology)
Modification: phosphorylation
Evidence: text mining, prediction, high-throughput screens or automatic expansion of pathway diagrams; not curated as such by hand; the effect may be indirect
Protein name: Calcineurin subunit B type 1

Proteins and sites reported downstream:
1. Stat1: Tyr701 [REACH, Sparser; PMID 25950470]; Ser727 [REACH, Sparser; PMID 25950470]